One subsystem of 2016507.3 (emmamglass/ProbioticsAndWomensHealth), a genome-scale metabolic model of Enemella dayhoffiae: 3 reactions and 1 gene.
The model file names no subsystems; reactions are grouped by the subsystem or pathway that their identifiers have in BiGG, VMH, KEGG or MetaCyc, so a group may be only a fragment of its pathway.
Gene identifiers with a prefix, such as pla:Plav_0029, appear to be sequence matches in KEGG and can belong to other species.

1. (+)-linalool,NADH:oxygen oxidoreductase (8-hydroxylating), EC 1.14.13.151
   (+)-Linalool + NADH + O2 + H+ => (E)-3,7-Dimethylocta-1,6-diene-3,8-diol + H2O + NAD  (cytosol)
   Genes: pla:Plav_0029

2. 8-hydroxylinalool,NADH:oxygen 8-oxidoreductase, EC 1.14.13.-, 1.14.13.151
   NADH + O2 + H+ + (E)-3,7-Dimethylocta-1,6-diene-3,8-diol => (2E)-6-hydroxy-2,6-dimethylocta-2,7-dienal + 2 H2O + NAD  (cytosol)
   Genes: pla:Plav_0029

3. (-)-linalool,NADH:oxygen oxidoreductase (8-hydroxylating), EC 1.14.13.151
   (-)-3,7-dimethyl-1,6-octadien-3-ol + NADH + O2 + H+ => H2O + NAD + (E)-3,7-Dimethylocta-1,6-diene-3,8-diol  (cytosol)
   Genes: pla:Plav_0029

Subsystem: Monoterpenoid biosynthesis